One subsystem of 9823 (GEMsforTrophicLevels), a genome-scale metabolic model of Sus scrofa: 29 reactions and 24 genes.

1. HMR_8378, EC 2.4.1.109
   dolichyl-phosphate + H+ + O-D-mannosylprotein <=> [protein]-L-serine + dolichyl-phosphate-D-mannose  (cytosol)
   Genes: POMT2 or POMT1

2. HMR_8379, EC 2.4.1.198
   PI pool + UDP-N-acetylglucosamine => H+ + N-acetyl-D-glucosaminylphosphatidylinositol + UDP  (cytosol)
   Genes: (PIGQ and PIGA and PIGC and PIGH) or HERC3 or PIGP

3. HMR_8380, EC 3.5.1.89
   H2O + N-acetyl-D-glucosaminylphosphatidylinositol => 6-(alpha-D-glucosaminyl)-1-phosphatidyl-1D-myo-inositol + acetate  (cytosol)
   Genes: PIGL

4. HMR_8381, EC 2.3.-.-
   6-(alpha-D-glucosaminyl)-1-phosphatidyl-1D-myo-inositol + palmitoyl-CoA => CoA + glucosaminyl-acylphosphatidylinositol  (cytosol)
   Genes: PIGW

5. HMR_7185, EC 2.4.1.198
   PI pool + UDP-N-acetylglucosamine => H+ + N-acetyl-D-glucosaminylphosphatidylinositol + UDP  (endoplasmic reticulum)
   Genes: (PIGQ and PIGA and PIGC and PIGH) or HERC3 or PIGP

6. HMR_7186, EC 3.5.1.89
   H2O + N-acetyl-D-glucosaminylphosphatidylinositol => 6-(alpha-D-glucosaminyl)-1-phosphatidyl-1D-myo-inositol + acetate  (endoplasmic reticulum)
   Genes: PIGL

7. HMR_7188, EC 3.1.4.50
   6-(alpha-D-glucosaminyl)-1-phosphatidyl-1D-myo-inositol + H2O => 6-(alpha-D-glucosaminyl)-1D-myo-inositol + 2 H+ + phosphatidate-LD-PI pool  (endoplasmic reticulum)
   Genes: GPLD1

8. HMR_7187, EC 2.3.-.-
   6-(alpha-D-glucosaminyl)-1-phosphatidyl-1D-myo-inositol + palmitoyl-CoA => CoA + glucosaminyl-acylphosphatidylinositol  (endoplasmic reticulum)
   Genes: PIGW

9. HMR_8383, EC 2.4.1.-
   dolichyl-phosphate-D-mannose + glucosaminyl-acylphosphatidylinositol => dolichyl-phosphate + H+ + mgacpail heparan sulfate  (endoplasmic reticulum)
   Genes: PIGX

10. HMR_8384, EC 2.4.1.-
   dolichyl-phosphate-D-mannose + mgacpail heparan sulfate => dolichyl-phosphate + H+ + m2gacpail heparan sulfate  (endoplasmic reticulum)
   Genes: PIGV

11. HMR_8385, EC 2.4.1.-
   dolichyl-phosphate-D-mannose + m2gacpail heparan sulfate => dolichyl-phosphate + H+ + m3gacpail heparan sulfate  (endoplasmic reticulum)
   Genes: PIGB

12. HMR_8393
   m3gacpail heparan sulfate + PE-LD pool => 1,2-diacylglycerol-LD-PE pool + em3gacpail heparan sulfate  (endoplasmic reticulum)
   Genes: PIGO or PIGF or PIGG

13. HMR 8395
   em3gacpail heparan sulfate + PE-LD pool => 1,2-diacylglycerol-LD-PE pool + emem2gacpail heparan sulfate  (endoplasmic reticulum)
   Genes: PIGF or PIGG

14. HMR 8399, EC 2.7.-.-
   emem2gacpail heparan sulfate + PE-LD pool => 1,2-diacylglycerol-LD-PE pool + gpi heparan sulfate  (endoplasmic reticulum)
   Genes: PIGN

15. HMR_8404
   glycophosphatidylinositol-(GPI)-anchored-protein-precursor + gpi heparan sulfate => gpi_prot heparan sulfate + gpi_sig  (endoplasmic reticulum)
   Genes: GPAA1 and PIGU and PIGT and PIGS and PIGK

16. HMR_8405, EC 3.1.-.-
   gpi_prot heparan sulfate + H2O => dgpi_prot heparan sulfate + H+ + palmitate  (endoplasmic reticulum)
   Genes: PGAP1

17. HMR 8397, EC 2.7.-.-
   em3gacpail heparan sulfate + PE-LD pool => 1,2-diacylglycerol-LD-PE pool + em2emgacpail heparan sulfate  (endoplasmic reticulum)
   Genes: PIGN

18. HMR_8398
   em2emgacpail heparan sulfate + PE-LD pool => 1,2-diacylglycerol-LD-PE pool + gpi heparan sulfate  (endoplasmic reticulum)
   Genes: PIGF or PIGG

19. HMR_8402
   em2emgacpail heparan sulfate + glycophosphatidylinositol-(GPI)-anchored-protein-precursor => em2emgacpail_prot heparan sulfate + gpi_sig  (endoplasmic reticulum)
   Genes: GPAA1 and PIGU and PIGT and PIGS and PIGK

20. HMR_8403, EC 3.1.-.-
   em2emgacpail_prot heparan sulfate + H2O => dem2emgacpail_prot heparan sulfate + H+ + palmitate  (endoplasmic reticulum)
   Genes: PGAP1

21. HMR_8394, EC 2.7.-.-
   m3gacpail heparan sulfate + PE-LD pool => 1,2-diacylglycerol-LD-PE pool + m2emgacpail heparan sulfate  (endoplasmic reticulum)
   Genes: PIGN

22. HMR_8396
   m2emgacpail heparan sulfate + PE-LD pool => 1,2-diacylglycerol-LD-PE pool + em2emgacpail heparan sulfate  (endoplasmic reticulum)
   Genes: PIGO or PIGF or PIGG

23. HMR_8406
   glycophosphatidylinositol-(GPI)-anchored-protein-precursor + m3gacpail heparan sulfate => gpi_sig + m3gacpail_prot heparan sulfate  (endoplasmic reticulum)
   Genes: GPAA1 and PIGU and PIGT and PIGS and PIGK

24. HMR_8392, EC 2.7.-.-
   m2gacpail heparan sulfate + PE-LD pool => 1,2-diacylglycerol-LD-PE pool + memgacpail heparan sulfate  (endoplasmic reticulum)
   Genes: PIGN

25. HMR_8388, EC 2.4.1.-
   dolichyl-phosphate-D-mannose + memgacpail heparan sulfate => dolichyl-phosphate + H+ + m2emgacpail heparan sulfate  (endoplasmic reticulum)
   Genes: PIGB

26. HMR_8391, EC 2.7.-.-
   mgacpail heparan sulfate + PE-LD pool => 1,2-diacylglycerol-LD-PE pool + emgacpail heparan sulfate  (endoplasmic reticulum)
   Genes: PIGN

27. HMR_8387, EC 2.4.1.-
   dolichyl-phosphate-D-mannose + emgacpail heparan sulfate => dolichyl-phosphate + H+ + memgacpail heparan sulfate  (endoplasmic reticulum)
   Genes: PIGV

28. HMR_8401
   m3emgacpail heparan sulfate + PE-LD pool => 1,2-diacylglycerol-LD-PE pool + mem2emgacpail heparan sulfate  (endoplasmic reticulum)
   Genes: PIGO or PIGF or PIGG

29. HMR_8407
   glycophosphatidylinositol-(GPI)-anchored-protein-precursor + mem2emgacpail heparan sulfate => gpi_sig + mem2emgacpail_prot heparan sulfate  (endoplasmic reticulum)
   Genes: GPAA1 and PIGU and PIGT and PIGS and PIGK

Subsystem: Glycosylphosphatidylinositol (GPI)-anchor biosynthesis